Riboflavin metabolism - Paraphotobacterium marinum
KEGG pathway pmai00740
Organism: Paraphotobacterium marinum (Prokaryotes > Bacteria > other Gammaproteobacteria > Paraphotobacterium)
The steps and any description are KEGG's general ones. This genome's genes are matched to them by orthology.
Class: Metabolism > Metabolism of cofactors and vitamins

## Riboflavin biosynthesis, plants and bacteria, GTP => riboflavin/FMN/FAD (module M00125, complete in this genome)
Step 1: GTP => 2,5-Diamino-6-(5-phospho-D-ribosylamino)pyrimidin-4(3H)-one. GTP + 4 H2O <=> Formate + 2,5-Diamino-6-(5-phospho-D-ribosylamino)pyrimidin-4(3H)-one + 2 Orthophosphate (R00425, EC 3.5.4.25). Catalysed by GTP cyclohydrolase II: CF386_06540; 3,4-dihydroxy 2-butanone 4-phosphate synthase / GTP cyclohydrolase II: ribB (CF386_05290).
Step 2: 2,5-Diamino-6-(5-phospho-D-ribosylamino)pyrimidin-4(3H)-one => 5-Amino-6-(5'-phosphoribosylamino)uracil. 2,5-Diamino-6-(5-phospho-D-ribosylamino)pyrimidin-4(3H)-one + H2O <=> 5-Amino-6-(5'-phosphoribosylamino)uracil + Ammonia (R03459, EC 3.5.4.26). Catalysed by diaminohydroxyphosphoribosylaminopyrimidine deaminase / 5-amino-6-(5-phosphoribosylamino)uracil reductase: ribD (CF386_05285).
Step 3: 5-Amino-6-(5'-phosphoribosylamino)uracil => 5-Amino-6-(5'-phospho-D-ribitylamino)uracil. 5-Amino-6-(5'-phospho-D-ribitylamino)uracil + NADP+ <=> 5-Amino-6-(5'-phosphoribosylamino)uracil + NADPH + H+ (R03458, EC 1.1.1.193). Catalysed by diaminohydroxyphosphoribosylaminopyrimidine deaminase / 5-amino-6-(5-phosphoribosylamino)uracil reductase: ribD.
Step 4: 5-Amino-6-(5'-phospho-D-ribitylamino)uracil => 5-Amino-6-(1-D-ribitylamino)uracil. 5-Amino-6-(5'-phospho-D-ribitylamino)uracil + H2O <=> 5-Amino-6-(1-D-ribitylamino)uracil + Orthophosphate (R07280, EC 3.1.3.104). Catalysed by FMN hydrolase / 5-amino-6-(5-phospho-D-ribitylamino)uracil phosphatase: CF386_03590.
Step 5: New starting compound: D-Ribulose 5-phosphate => L-3,4-Dihydroxybutan-2-one 4-phosphate. D-Ribulose 5-phosphate <=> L-3,4-Dihydroxybutan-2-one 4-phosphate + Formate (R07281, EC 4.1.99.12). Catalysed by 3,4-dihydroxy 2-butanone 4-phosphate synthase: ribB (CF386_09545); 3,4-dihydroxy 2-butanone 4-phosphate synthase / GTP cyclohydrolase II: ribB.
Step 6: 5-Amino-6-(1-D-ribitylamino)uracil + L-3,4-Dihydroxybutan-2-one 4-phosphate => 6,7-Dimethyl-8-(D-ribityl)lumazine. 5-Amino-6-(1-D-ribitylamino)uracil + L-3,4-Dihydroxybutan-2-one 4-phosphate <=> 6,7-Dimethyl-8-(D-ribityl)lumazine + 2 H2O + Orthophosphate (R04457, EC 2.5.1.78). Catalysed by 6,7-dimethyl-8-ribityllumazine synthase: CF386_05295.
Step 7: 6,7-Dimethyl-8-(D-ribityl)lumazine => Riboflavin. 2 6,7-Dimethyl-8-(D-ribityl)lumazine <=> Riboflavin + 5-Amino-6-(1-D-ribitylamino)uracil (R00066, EC 2.5.1.9). Catalysed by riboflavin synthase: CF386_08545.
Step 8: Riboflavin => FMN. ATP + Riboflavin <=> ADP + FMN (R00549, EC 2.7.1.26). Catalysed by riboflavin kinase / FMN adenylyltransferase: ribF (CF386_04735).
Step 9: FMN => FAD. ATP + FMN <=> Diphosphate + FAD (R00161, EC 2.7.7.2). Catalysed by riboflavin kinase / FMN adenylyltransferase: ribF.

## Further reactions
- FMN => Riboflavin. FMN + H2O <=> Riboflavin + Orthophosphate (R00548, EC 3.1.3.102). Catalysed by FMN hydrolase / 5-amino-6-(5-phospho-D-ribitylamino)uracil phosphatase: CF386_03590.
- Riboflavin => Reduced riboflavin. Reduced riboflavin + NADP+ <=> Riboflavin + NADPH + H+ (R05707, EC 1.5.1.41). Catalysed by NAD(P)H-flavin reductase: CF386_02950.
- FMN => Reduced FMN. Reduced FMN + NAD+ <=> FMN + NADH + H+ (R05705, EC 1.5.1.41). Catalysed by NAD(P)H-flavin reductase: CF386_02950.
- Dimethylallyl phosphate + Reduced FMN => Prenylated FMNH2. Dimethylallyl phosphate + Reduced FMN <=> Prenylated FMNH2 + Orthophosphate (R11225, EC 2.5.1.129). Catalysed by flavin prenyltransferase: CF386_07420.
- Riboflavin => Reduced riboflavin. Reduced riboflavin + NAD+ <=> Riboflavin + NADH + H+ (R09750, EC 1.5.1.41). Catalysed by NAD(P)H-flavin reductase: CF386_02950.
- Dimethylallyl diphosphate => Dimethylallyl phosphate. Dimethylallyl diphosphate + H2O <=> Dimethylallyl phosphate + Orthophosphate (R12896, EC 3.6.1.-). Catalysed by ADP-ribose diphosphatase: CF386_04440.

## Modules complete in this genome
- Riboflavin biosynthesis, plants and bacteria, GTP => riboflavin/FMN/FAD (M00125)
